Pathway: Carbapenem biosynthesis - Lentilactobacillus parabuchneri
KEGG pathway lpar00332
Organism: Lentilactobacillus parabuchneri (Prokaryotes > Bacteria > Bacilli > Lentilactobacillus)
The steps and any description are KEGG's general ones. This genome's genes are matched to them by orthology.
Class: Metabolism > Biosynthesis of other secondary metabolites

Carbapenems are broad-spectrum beta-lactam antibiotics, which are often considered as the antibiotics of last resort. A naturally occurring carbapenem, thienamycin, was first discovered in Streptomyces cattleya. This diagram shows how a simple carbapenem, carbapenem-3-carboxylate, is synthesized from malonyl-CoA and pyrroline-5-carboxylate. For structurally complex carbapenems, such as thienamycin, olivanic acid, epi-thienamycin and carbapenems of the OA-6129 group, uncertainty remains about the mechanism and timing for the inversion of the C-5 carbapenam bridgehead, the desaturation of the C-2/C-3 bond and the attachment of the C-2 and C-6 side chains.

## Reactions
- L-Glutamate => L-Glutamyl 5-phosphate. ATP + L-Glutamate <=> ADP + L-Glutamyl 5-phosphate (R00239, EC 2.7.2.11). Catalysed by glutamate 5-kinase: FAM21731_01409.
- L-Glutamyl 5-phosphate => L-Glutamate 5-semialdehyde. L-Glutamate 5-semialdehyde + Orthophosphate + NADP+ <=> L-Glutamyl 5-phosphate + NADPH + H+ (R03313, EC 1.2.1.41). Catalysed by glutamate-5-semialdehyde dehydrogenase: FAM21731_01408.
